Organism: Anthoceros agrestis
Source: MapMan bin assignment (PLAZA 5.0)

Fatty acid biosynthesis (68):
AagrBONN_evm.TU.Sc2ySwM_117.1672, AagrBONN_evm.TU.Sc2ySwM_117.1799, AagrBONN_evm.TU.Sc2ySwM_117.1829, AagrBONN_evm.TU.Sc2ySwM_117.2113, AagrBONN_evm.TU.Sc2ySwM_117.2746, AagrBONN_evm.TU.Sc2ySwM_117.2850, AagrBONN_evm.TU.Sc2ySwM_117.31, AagrBONN_evm.TU.Sc2ySwM_117.3852, AagrBONN_evm.TU.Sc2ySwM_117.638, AagrBONN_evm.TU.Sc2ySwM_228.1036, AagrBONN_evm.TU.Sc2ySwM_228.1037, AagrBONN_evm.TU.Sc2ySwM_228.1652, AagrBONN_evm.TU.Sc2ySwM_228.1825, AagrBONN_evm.TU.Sc2ySwM_228.1883, AagrBONN_evm.TU.Sc2ySwM_228.2020, AagrBONN_evm.TU.Sc2ySwM_228.2271, AagrBONN_evm.TU.Sc2ySwM_228.2272, AagrBONN_evm.TU.Sc2ySwM_228.2307, AagrBONN_evm.TU.Sc2ySwM_228.2557, AagrBONN_evm.TU.Sc2ySwM_228.2654, AagrBONN_evm.TU.Sc2ySwM_228.2733, AagrBONN_evm.TU.Sc2ySwM_228.2957, AagrBONN_evm.TU.Sc2ySwM_228.3319, AagrBONN_evm.TU.Sc2ySwM_228.3617, AagrBONN_evm.TU.Sc2ySwM_228.4010,
AagrBONN_evm.TU.Sc2ySwM_228.4168, AagrBONN_evm.TU.Sc2ySwM_228.5883, AagrBONN_evm.TU.Sc2ySwM_228.5888, AagrBONN_evm.TU.Sc2ySwM_340.158, AagrBONN_evm.TU.Sc2ySwM_340.17, AagrBONN_evm.TU.Sc2ySwM_344.1094, AagrBONN_evm.TU.Sc2ySwM_344.1470, AagrBONN_evm.TU.Sc2ySwM_344.2572, AagrBONN_evm.TU.Sc2ySwM_344.2774, AagrBONN_evm.TU.Sc2ySwM_344.3253, AagrBONN_evm.TU.Sc2ySwM_344.3624, AagrBONN_evm.TU.Sc2ySwM_344.4008, AagrBONN_evm.TU.Sc2ySwM_344.4474, AagrBONN_evm.TU.Sc2ySwM_344.4832, AagrBONN_evm.TU.Sc2ySwM_344.4845, AagrBONN_evm.TU.Sc2ySwM_344.4991, AagrBONN_evm.TU.Sc2ySwM_344.5097, AagrBONN_evm.TU.Sc2ySwM_344.5227, AagrBONN_evm.TU.Sc2ySwM_344.768, AagrBONN_evm.TU.Sc2ySwM_362.1268, AagrBONN_evm.TU.Sc2ySwM_362.1399, AagrBONN_evm.TU.Sc2ySwM_362.2381, AagrBONN_evm.TU.Sc2ySwM_362.2717, AagrBONN_evm.TU.Sc2ySwM_362.346, AagrBONN_evm.TU.Sc2ySwM_362.502,
AagrBONN_evm.TU.Sc2ySwM_362.821, AagrBONN_evm.TU.Sc2ySwM_368.1423, AagrBONN_evm.TU.Sc2ySwM_368.1845, AagrBONN_evm.TU.Sc2ySwM_368.1941, AagrBONN_evm.TU.Sc2ySwM_368.2242, AagrBONN_evm.TU.Sc2ySwM_368.2243, AagrBONN_evm.TU.Sc2ySwM_368.2498, AagrBONN_evm.TU.Sc2ySwM_368.2502, AagrBONN_evm.TU.Sc2ySwM_368.2695, AagrBONN_evm.TU.Sc2ySwM_368.2817, AagrBONN_evm.TU.Sc2ySwM_368.294, AagrBONN_evm.TU.Sc2ySwM_368.305, AagrBONN_evm.TU.Sc2ySwM_368.3360, AagrBONN_evm.TU.Sc2ySwM_368.671, AagrBONN_evm.TU.Sc2ySwM_369.274, AagrBONN_evm.TU.Sc2ySwM_369.448, AagrBONN_evm.TU.Sc2ySwM_369.606, AagrBONN_evm.TU.Sc2ySwM_369.84

Glycerolipid biosynthesis (51):
AagrBONN_evm.TU.Sc2ySwM_344.2885, AagrBONN_evm.TU.Sc2ySwM_228.1172, AagrBONN_evm.TU.Sc2ySwM_117.4090, AagrBONN_evm.TU.Sc2ySwM_344.2384, AagrBONN_evm.TU.Sc2ySwM_344.5027, AagrBONN_evm.TU.Sc2ySwM_228.3970, AagrBONN_evm.TU.Sc2ySwM_344.2091, AagrBONN_evm.TU.Sc2ySwM_117.1157, AagrBONN_evm.TU.Sc2ySwM_117.1137, AagrBONN_evm.TU.Sc2ySwM_368.2423, AagrBONN_evm.TU.Sc2ySwM_344.1475, AagrBONN_evm.TU.Sc2ySwM_117.3639, AagrBONN_evm.TU.Sc2ySwM_117.4088, AagrBONN_evm.TU.Sc2ySwM_228.1470, AagrBONN_evm.TU.Sc2ySwM_228.4819, AagrBONN_evm.TU.Sc2ySwM_344.1023, AagrBONN_evm.TU.Sc2ySwM_344.5021, AagrBONN_evm.TU.Sc2ySwM_362.2791, AagrBONN_evm.TU.Sc2ySwM_117.3898, AagrBONN_evm.TU.Sc2ySwM_228.5763, AagrBONN_evm.TU.Sc2ySwM_368.2656, AagrBONN_evm.TU.Sc2ySwM_228.3770, AagrBONN_evm.TU.Sc2ySwM_228.5012, AagrBONN_evm.TU.Sc2ySwM_344.525, AagrBONN_evm.TU.Sc2ySwM_228.4661,
AagrBONN_evm.TU.Sc2ySwM_117.784, AagrBONN_evm.TU.Sc2ySwM_117.1233, AagrBONN_evm.TU.Sc2ySwM_344.2280, AagrBONN_evm.TU.Sc2ySwM_117.674, AagrBONN_evm.TU.Sc2ySwM_117.1597, AagrBONN_evm.TU.Sc2ySwM_344.4113, AagrBONN_evm.TU.Sc2ySwM_117.3280, AagrBONN_evm.TU.Sc2ySwM_368.1877, AagrBONN_evm.TU.Sc2ySwM_228.3875, AagrBONN_evm.TU.Sc2ySwM_362.983, AagrBONN_evm.TU.Sc2ySwM_117.3300, AagrBONN_evm.TU.Sc2ySwM_117.1227, AagrBONN_evm.TU.Sc2ySwM_344.2381, AagrBONN_evm.TU.Sc2ySwM_344.1721, AagrBONN_evm.TU.Sc2ySwM_340.191, AagrBONN_evm.TU.Sc2ySwM_344.2889, AagrBONN_evm.TU.Sc2ySwM_228.3278, AagrBONN_evm.TU.Sc2ySwM_117.1032, AagrBONN_evm.TU.Sc2ySwM_362.1142, AagrBONN_evm.TU.Sc2ySwM_117.924, AagrBONN_evm.TU.Sc2ySwM_228.3879, AagrBONN_evm.TU.Sc2ySwM_228.2342, AagrBONN_evm.TU.Sc2ySwM_117.1198, AagrBONN_evm.TU.Sc2ySwM_344.3248, AagrBONN_evm.TU.Sc2ySwM_368.3264,
AagrBONN_evm.TU.Sc2ySwM_228.136

Galactolipid and sulfolipid biosynthesis (7):
AagrBONN_evm.TU.Sc2ySwM_228.713, AagrBONN_evm.TU.Sc2ySwM_368.1072, AagrBONN_evm.TU.Sc2ySwM_344.3766, AagrBONN_evm.TU.Sc2ySwM_117.3737, AagrBONN_evm.TU.Sc2ySwM_362.2783, AagrBONN_evm.TU.Sc2ySwM_368.2798, AagrBONN_evm.TU.Sc2ySwM_228.5020

Sphingolipid biosynthesis (22):
AagrBONN_evm.TU.Sc2ySwM_117.142, AagrBONN_evm.TU.Sc2ySwM_117.2470, AagrBONN_evm.TU.Sc2ySwM_117.72, AagrBONN_evm.TU.Sc2ySwM_117.737, AagrBONN_evm.TU.Sc2ySwM_228.2512, AagrBONN_evm.TU.Sc2ySwM_228.2751, AagrBONN_evm.TU.Sc2ySwM_228.3660, AagrBONN_evm.TU.Sc2ySwM_344.2084, AagrBONN_evm.TU.Sc2ySwM_344.2320, AagrBONN_evm.TU.Sc2ySwM_344.2491, AagrBONN_evm.TU.Sc2ySwM_344.2861, AagrBONN_evm.TU.Sc2ySwM_344.2984, AagrBONN_evm.TU.Sc2ySwM_362.1674, AagrBONN_evm.TU.Sc2ySwM_362.2527, AagrBONN_evm.TU.Sc2ySwM_362.985, AagrBONN_evm.TU.Sc2ySwM_368.1503, AagrBONN_evm.TU.Sc2ySwM_368.1675, AagrBONN_evm.TU.Sc2ySwM_368.1677, AagrBONN_evm.TU.Sc2ySwM_368.2490, AagrBONN_evm.TU.Sc2ySwM_368.374, AagrBONN_evm.TU.Sc2ySwM_369.543, AagrBONN_evm.TU.Sc2ySwM_369.591

Phytosterol biosynthesis (24):
AagrBONN_evm.TU.Sc2ySwM_344.5371, AagrBONN_evm.TU.Sc2ySwM_228.5366, AagrBONN_evm.TU.Sc2ySwM_344.5146, AagrBONN_evm.TU.Sc2ySwM_117.797, AagrBONN_evm.TU.Sc2ySwM_117.1409, AagrBONN_evm.TU.Sc2ySwM_228.3555, AagrBONN_evm.TU.Sc2ySwM_228.4043, AagrBONN_evm.TU.Sc2ySwM_117.3396, AagrBONN_evm.TU.Sc2ySwM_117.1130, AagrBONN_evm.TU.Sc2ySwM_117.3284, AagrBONN_evm.TU.Sc2ySwM_117.1932, AagrBONN_evm.TU.Sc2ySwM_117.1965, AagrBONN_evm.TU.Sc2ySwM_117.1624, AagrBONN_evm.TU.Sc2ySwM_228.5752, AagrBONN_evm.TU.Sc2ySwM_117.1116, AagrBONN_evm.TU.Sc2ySwM_228.1651, AagrBONN_evm.TU.Sc2ySwM_344.1404, AagrBONN_evm.TU.Sc2ySwM_368.717, AagrBONN_evm.TU.Sc2ySwM_228.4946, AagrBONN_evm.TU.Sc2ySwM_228.1442, AagrBONN_evm.TU.Sc2ySwM_362.2466, AagrBONN_evm.TU.Sc2ySwM_344.4140, AagrBONN_evm.TU.Sc2ySwM_344.1308, AagrBONN_evm.TU.Sc2ySwM_344.1925

A biosynthesis (6):
AagrBONN_evm.TU.Sc2ySwM_228.1841, AagrBONN_evm.TU.Sc2ySwM_228.127, AagrBONN_evm.TU.Sc2ySwM_228.2540, AagrBONN_evm.TU.Sc2ySwM_228.2947, AagrBONN_evm.TU.Sc2ySwM_340.423, AagrBONN_evm.TU.Sc2ySwM_344.3661

Degradation (52):
AagrBONN_evm.TU.Sc2ySwM_228.4103 AagrBONN_evm.TU.Sc2ySwM_228.2629 AagrBONN_evm.TU.Sc2ySwM_117.905 AagrBONN_evm.TU.Sc2ySwM_228.4046 AagrBONN_evm.TU.Sc2ySwM_228.3101 AagrBONN_evm.TU.Sc2ySwM_344.2886 AagrBONN_evm.TU.Sc2ySwM_368.2377 AagrBONN_evm.TU.Sc2ySwM_117.1131 AagrBONN_evm.TU.Sc2ySwM_117.1597 AagrBONN_evm.TU.Sc2ySwM_228.1888 AagrBONN_evm.TU.Sc2ySwM_369.140 AagrBONN_evm.TU.Sc2ySwM_362.482 AagrBONN_evm.TU.Sc2ySwM_228.3691 AagrBONN_evm.TU.Sc2ySwM_344.2495 AagrBONN_evm.TU.Sc2ySwM_362.551 AagrBONN_evm.TU.Sc2ySwM_368.1781 AagrBONN_evm.TU.Sc2ySwM_344.3947 AagrBONN_evm.TU.Sc2ySwM_362.2701 AagrBONN_evm.TU.Sc2ySwM_344.5361 AagrBONN_evm.TU.Sc2ySwM_117.114 AagrBONN_evm.TU.Sc2ySwM_344.3941 AagrBONN_evm.TU.Sc2ySwM_368.694 AagrBONN_evm.TU.Sc2ySwM_362.999 AagrBONN_evm.TU.Sc2ySwM_117.1645 AagrBONN_evm.TU.Sc2ySwM_228.3176
AagrBONN_evm.TU.Sc2ySwM_362.2351 AagrBONN_evm.TU.Sc2ySwM_344.2789 AagrBONN_evm.TU.Sc2ySwM_344.2376 AagrBONN_evm.TU.Sc2ySwM_344.2904 AagrBONN_evm.TU.Sc2ySwM_368.238 AagrBONN_evm.TU.Sc2ySwM_362.2905 AagrBONN_evm.TU.Sc2ySwM_362.553 AagrBONN_evm.TU.Sc2ySwM_117.2387 AagrBONN_evm.TU.Sc2ySwM_344.1478 AagrBONN_evm.TU.Sc2ySwM_228.3843 AagrBONN_evm.TU.Sc2ySwM_228.409 AagrBONN_evm.TU.Sc2ySwM_117.2634 AagrBONN_evm.TU.Sc2ySwM_344.2249 AagrBONN_evm.TU.Sc2ySwM_117.3246 AagrBONN_evm.TU.Sc2ySwM_368.567 AagrBONN_evm.TU.Sc2ySwM_117.1947 AagrBONN_evm.TU.Sc2ySwM_228.4088 AagrBONN_evm.TU.Sc2ySwM_344.4962 AagrBONN_evm.TU.Sc2ySwM_368.1116 AagrBONN_evm.TU.Sc2ySwM_344.2496 AagrBONN_evm.TU.Sc2ySwM_228.3597 AagrBONN_evm.TU.Sc2ySwM_344.2783 AagrBONN_evm.TU.Sc2ySwM_362.292 AagrBONN_evm.TU.Sc2ySwM_117.344 AagrBONN_evm.TU.Sc2ySwM_228.3692
AagrBONN_evm.TU.Sc2ySwM_228.349 AagrBONN_evm.TU.Sc2ySwM_369.199

Trafficking (20):
AagrBONN_evm.TU.Sc2ySwM_117.2486, AagrBONN_evm.TU.Sc2ySwM_117.329, AagrBONN_evm.TU.Sc2ySwM_117.3849, AagrBONN_evm.TU.Sc2ySwM_117.3947, AagrBONN_evm.TU.Sc2ySwM_117.621, AagrBONN_evm.TU.Sc2ySwM_117.712, AagrBONN_evm.TU.Sc2ySwM_228.2726, AagrBONN_evm.TU.Sc2ySwM_340.196, AagrBONN_evm.TU.Sc2ySwM_344.1337, AagrBONN_evm.TU.Sc2ySwM_344.1842, AagrBONN_evm.TU.Sc2ySwM_344.2362, AagrBONN_evm.TU.Sc2ySwM_344.4852, AagrBONN_evm.TU.Sc2ySwM_362.1373, AagrBONN_evm.TU.Sc2ySwM_362.1928, AagrBONN_evm.TU.Sc2ySwM_362.2463, AagrBONN_evm.TU.Sc2ySwM_362.797, AagrBONN_evm.TU.Sc2ySwM_368.1885, AagrBONN_evm.TU.Sc2ySwM_368.2295, AagrBONN_evm.TU.Sc2ySwM_368.713, AagrBONN_evm.TU.Sc2ySwM_368.787

Droplet-associated activities (13):
AagrBONN_evm.TU.Sc2ySwM_228.4793, AagrBONN_evm.TU.Sc2ySwM_368.1502, AagrBONN_evm.TU.Sc2ySwM_117.1285, AagrBONN_evm.TU.Sc2ySwM_228.3982, AagrBONN_evm.TU.Sc2ySwM_362.1644, AagrBONN_evm.TU.Sc2ySwM_228.491, AagrBONN_evm.TU.Sc2ySwM_368.711, AagrBONN_evm.TU.Sc2ySwM_369.454, AagrBONN_evm.TU.Sc2ySwM_117.2252, AagrBONN_evm.TU.Sc2ySwM_368.710, AagrBONN_evm.TU.Sc2ySwM_117.3287, AagrBONN_evm.TU.Sc2ySwM_344.466, AagrBONN_evm.TU.Sc2ySwM_228.4791

MapMan bin: Lipid metabolism
Identifier: 5
Child terms with annotated genes: Lipid metabolism > fatty acid biosynthesis (68); Lipid metabolism > glycerolipid biosynthesis (51); Lipid metabolism > galactolipid and sulfolipid biosynthesis (7); Lipid metabolism > sphingolipid biosynthesis (22); Lipid metabolism > phytosterol biosynthesis (24); Lipid metabolism > lipid A biosynthesis (6); Lipid metabolism > lipid degradation (52); Lipid metabolism > lipid trafficking (20); Lipid metabolism > lipid droplet-associated activities (13)
